A KEGG organism pathway
Organism: Candidatus Endolissoclinum faulkneri L2 (Prokaryotes > Bacteria > Alphaproteobacteria > Endolissoclinum)
The steps and any description are KEGG's general ones. This genome's genes are matched to them by orthology.

## Reactions
Enzyme N6-(dihydrolipoyl)lysine => Enzyme N6-(lipoyl)lysine. Enzyme N6-(dihydrolipoyl)lysine + NAD+ <=> Enzyme N6-(lipoyl)lysine + NADH + H+ (R07618, EC 1.8.1.4). Catalysed by dihydrolipoyl dehydrogenase: lpdA (A1OE_1469), lpdA (A1OE_722).
(S)-Methylmalonate semialdehyde => Methylmalonate. (S)-Methylmalonate semialdehyde + NAD+ + H2O <=> Methylmalonate + NADH + H+ (R03869, EC 1.2.1.3). Catalysed by aldehyde dehydrogenase (NAD+): aldA (A1OE_1173).
L-3-Aminoisobutanoate <=> (S)-Methylmalonate semialdehyde. L-Alanine + (S)-Methylmalonate semialdehyde <=> Pyruvate + L-3-Aminoisobutanoate (R04187, EC 2.6.1.18). Catalysed by beta-alanine--pyruvate transaminase: A1OE_295.

The pathway described above: Valine, leucine and isoleucine degradation - Candidatus Endolissoclinum faulkneri L2
KEGG pathway thal00280
Class: Metabolism > Amino acid metabolism
